Sucrose biosynthesis in Sesamum indicum

Class: Glycan biosynthesis. Proteins placed by automatic annotation (unreviewed entries).

Sub-pathway: sucrose from D-fructose 6-phosphate and UDP-alpha-D-glucose
Step 1 of 2: sucrose-phosphate synthase (EC 2.4.1.14). Genes: LOC105162148 (A0A6I9TCT9), LOC105166439 (A0A6I9TFS2), LOC105172946 (A0A6I9U020), LOC105174736 (A0A6I9U7C3), LOC105179612 (A0A6I9UM15)
  beta-D-fructose 6-phosphate + UDP-alpha-D-glucose = sucrose 6(F)-phosphate + UDP + H(+) [RHEA:22172]
Step 2 of 2: sucrose-phosphate phosphatase (EC 3.1.3.24). Genes: LOC105161697 (A0A6I9T2F8), LOC105173967 (A0A6I9U501)
  sucrose 6(F)-phosphate + H2O = sucrose + phosphate [RHEA:19289]
